Cyanoamino acid metabolism - Candidatus Puniceispirillum marinum
KEGG pathway apb00460
Organism: Candidatus Puniceispirillum marinum (Prokaryotes > Bacteria > Alphaproteobacteria > Puniceispirillum)
The steps and any description are KEGG's general ones. This genome's genes are matched to them by orthology.
Only part of this genome's gene assignments is listed here.
Class: Metabolism > Metabolism of other amino acids

## Reactions
  Formamide => Ammonia. Formamide + H2O <=> Formate + Ammonia (R00524, EC 3.5.1.49). Catalysed by formamidase: SAR116_1711.
  3-Cyano-L-alanine => gamma-Glutamyl-beta-cyanoalanine. 3-Cyano-L-alanine + L-Glutamate <=> gamma-Glutamyl-beta-cyanoalanine + H2O (R03970, EC 2.3.2.2). Catalysed by gamma-glutamyltranspeptidase / glutathione hydrolase: SAR116_1348.
  3-Aminopropiononitrile => gamma-Glutamyl-beta-aminopropiononitrile. 3-Aminopropiononitrile + L-Glutamate <=> gamma-Glutamyl-beta-aminopropiononitrile + H2O (R03971, EC 2.3.2.2). Catalysed by gamma-glutamyltranspeptidase / glutathione hydrolase: SAR116_1348.
  Glycine <=> L-Serine. 5,10-Methylenetetrahydrofolate + Glycine + H2O <=> Tetrahydrofolate + L-Serine (R00945, EC 2.1.2.1). Catalysed by glycine hydroxymethyltransferase: SAR116_0161.
